MapMan bin: Solute transport > channels > MIP family
Species: Brassica napus
Database: MapMan bin assignment (PLAZA 5.0)
Identifier: 24.3.1
Parent bin: Solute transport > channels
Child terms with annotated genes: Solute transport > channels > MIP family > Nodulin-26-like intrinsic protein (NIP) (31); Solute transport > channels > MIP family > plasma membrane intrinsic protein (PIP) (48); Solute transport > channels > MIP family > tonoplast intrinsic protein (TIP) (36); Solute transport > channels > MIP family > small basic intrinsic protein (SIP) (13)

Solute transport > channels > MIP family > Nodulin-26-like intrinsic protein (NIP) (31):
A01p10940, A02p23190, A02p26590, A03p28970, A03p51600, A04p11010, A04p15300, A04p15310, A04p15320, A05p11270, A05p11290, A05p25370, A05p41900, A07p22010, A07p44920, A08p09430, C01p12960, C02p36960, C02p42310, C03p35010, C04p14600, C04p14620, C04p44750, C04p49520, C04p49540,
C05p39440, C05p61150, C06p17920, C06p21970, C06p53720, C07p50110

Solute transport > channels > MIP family > plasma membrane intrinsic protein (PIP) (48):
C04p10820 C04p71960 A03p54270 C07p52650 C04p10810 A03p25420 C04p31330 C08p53750 C01p03760 A01p03450 C03p24080 A08p16360 C06p22360 A03p21810 C03p85170 C08p36280 A10p00390 C08p29960 A04p34170 A03p63290 C04p06850 A03p32200 C06p21200 A03p11050 C03p24090
A05p08720 C08p28760 A09p53470 A05p05920 A04p01100 A10p17870 C03p12740 BNapus_Darmor_BZH_scaffold_38p00060 C02p11560 A05p08710 A09p00500 C03p25870 C07p60930 A09p46420 A03p20490 A09p47730 C09p53390 C05p00420 C03p30320 C03p39240 C09p00360 A07p22280 A03p20480

Solute transport > channels > MIP family > tonoplast intrinsic protein (TIP) (36):
A01p20030, A01p37880, A02p18530, A02p31330, A02p34630, A03p39740, A04p20000, A04p28130, A05p33280, A06p13870, A06p20220, A06p41940, A06p45080, A07p29910, A07p39140, A09p01040, A09p60200, C01p25130, C01p47990, C02p30720, C02p48670, C02p53180, C03p23760, C03p48180, C03p71580,
C04p55640, C04p65520, C05p16190, C05p50270, C06p07420, C06p34180, C06p47330, C07p31070, C07p35530, C08p43640, C09p01130

Solute transport > channels > MIP family > small basic intrinsic protein (SIP) (13):
C05p62990 A10p21220 A01p41000 BNapus_Darmor_BZH_scaffold_78p00710 A04p03630 A05p43250 C09p58660 A05p43290 C08p32220 C04p35610 C06p23880 A09p49820 A07p23160
